Pathway: C5-Branched dibasic acid metabolism - Sphingomonas aerolata
KEGG pathway saer00660
Organism: Sphingomonas aerolata (Prokaryotes > Bacteria > Alphaproteobacteria > Sphingomonas)
The steps and any description are KEGG's general ones. This genome's genes are matched to them by orthology.
Class: Metabolism > Carbohydrate metabolism

Isoleucine biosynthesis, pyruvate => 2-oxobutanoate (module M00535, partly present):
1. Pyruvate => (R)-2-Methylmalate. Reaction R07399. No gene is listed for this step.
2. (R)-2-Methylmalate <=> 2-Methylmaleate. (R)-2-Methylmalate <=> 2-Methylmaleate + H2O (R03896, EC 4.2.1.35). Catalysed by 3-isopropylmalate/(R)-2-methylmalate dehydratase large subunit: leuC (NEF64_04615); 3-isopropylmalate/(R)-2-methylmalate dehydratase small subunit: leuD (NEF64_04620).
3. 2-Methylmaleate <=> D-erythro-3-Methylmalate. 2-Methylmaleate + H2O <=> D-erythro-3-Methylmalate (R03898, EC 4.2.1.35). Catalysed by 3-isopropylmalate/(R)-2-methylmalate dehydratase large subunit: leuC; 3-isopropylmalate/(R)-2-methylmalate dehydratase small subunit: leuD.
4. D-erythro-3-Methylmalate <=> 2-Oxobutanoate. 2-Oxobutanoate + CO2 + NADH + H+ <=> D-erythro-3-Methylmalate + NAD+ (R00994, EC 1.1.1.85). Catalysed by 3-isopropylmalate dehydrogenase: leuB (NEF64_14835).

Further reactions:
  Pyruvate => (S)-2-Acetolactate. (S)-2-Acetolactate + CO2 <=> 2 Pyruvate (R00226, EC 2.2.1.6). Catalysed by acetolactate synthase I/II/III large subunit: NEF64_14330, NEF64_14800; acetolactate synthase I/III small subunit: ilvN (NEF64_14335).
  Itaconate <=> Itaconyl-CoA. ATP + Itaconate + CoA <=> ADP + Orthophosphate + Itaconyl-CoA (R02404, EC 6.2.1.5). Catalysed by succinyl-CoA synthetase alpha subunit: sucD (NEF64_15645); succinyl-CoA synthetase beta subunit: sucC (NEF64_01600).
  (3S)-Citramalyl-CoA <=> Itaconyl-CoA. (3S)-Citramalyl-CoA <=> Itaconyl-CoA + H2O (R02491, EC 4.2.1.56). Catalysed by itaconyl-CoA hydratase: NEF64_09100.
